# RNA polymerase - Alicyclobacillus dauci
KEGG pathway adau03020
Organism: Alicyclobacillus dauci (Prokaryotes > Bacteria > Bacilli > Alicyclobacillus)
The steps and any description are KEGG's general ones. This genome's genes are matched to them by orthology.
Class: Genetic Information Processing > Transcription

## Genes
rpoB (NZD86_02255): DNA-directed RNA polymerase subunit beta [K03043; EC 2.7.7.6]
rpoC (NZD86_02260): DNA-directed RNA polymerase subunit beta' [K03046; EC 2.7.7.6]
NZD86_02435: DNA-directed RNA polymerase subunit alpha [K03040; EC 2.7.7.6]
rpoZ (NZD86_13310): DNA-directed RNA polymerase subunit omega [K03060; EC 2.7.7.6]
rpoZ (NZD86_14515): DNA-directed RNA polymerase subunit omega [K03060; EC 2.7.7.6]
rpoZ (NZD86_18675): DNA-directed RNA polymerase subunit omega [K03060; EC 2.7.7.6]
